MapMan bin: Cell cycle organisation > mitosis and meiosis > meiotic recombination > meiotic double strand break processing
Species: Physcomitrium patens
Database: MapMan bin assignment (PLAZA 5.0)
Identifier: 13.3.5.3
Parent bin: Cell cycle organisation > mitosis and meiosis > meiotic recombination
Child terms with annotated genes: Cell cycle organisation > mitosis and meiosis > meiotic recombination > meiotic double strand break processing > MRE11-RAD50-NBS1 (MRN) complex (3); Cell cycle organisation > mitosis and meiosis > meiotic recombination > meiotic double strand break processing > ssDNA endonuclease (COM1/SAE2) (1)

Cell cycle organisation > mitosis and meiosis > meiotic recombination > meiotic double strand break processing > MRE11-RAD50-NBS1 (MRN) complex (3):
LOC112276684, LOC112280795, LOC112287857

Cell cycle organisation > mitosis and meiosis > meiotic recombination > meiotic double strand break processing > ssDNA endonuclease (COM1/SAE2) (1):
LOC112293510
